A KEGG organism pathway
Organism: Rhodothermus marinus DSM 4252 (Prokaryotes > Bacteria > Rhodothermota > Rhodothermus)
Genes are placed on KEGG's reference pathway by orthology. The organism may not use every step.

Genes:
  Rmar_1505: putative sensor with HAMP domain [K02342; EC 2.7.7.7]
  Rmar_1242: DNA polymerase III, epsilon subunit [K02342; EC 2.7.7.7]
  Rmar_0479: Exonuclease RNase T and DNA polymerase III [K02342; EC 2.7.7.7]
  Rmar_1917: DNA polymerase III, alpha subunit [K02337; EC 2.7.7.7]
  Rmar_2608: DNA polymerase III, subunits gamma and tau [K02343; EC 2.7.7.7]
  Rmar_2254: DNA polymerase III, delta prime subunit [K02341; EC 2.7.7.7]
  Rmar_2629: DNA polymerase III, delta subunit [K02340; EC 2.7.7.7]
  Rmar_0002: DNA polymerase III, beta subunit [K02338; EC 2.7.7.7]
  Rmar_0015: replicative DNA helicase [K02314; EC 5.6.2.3]
  Rmar_0977: DNA primase [K02316; EC 2.7.7.101]
  Rmar_0746: single-strand binding protein [K03111]
  Rmar_2847: hypothetical protein [K03111]
  Rmar_1987: ribonuclease H [K03469; EC 3.1.26.4]
  Rmar_2485: Ribonuclease H [K03470; EC 3.1.26.4]
  Rmar_1349: DNA polymerase I [K02335; EC 2.7.7.7]
  Rmar_1222: DNA ligase, NAD-dependent [K01972; EC 6.5.1.2]
  Rmar_1412: DNA polymerase B region [K02319; EC 2.7.7.7]

This pathway is DNA replication - Rhodothermus marinus DSM 4252.
KEGG pathway rmr03030
Class: Genetic Information Processing > Replication and repair

A complex network of interacting proteins and enzymes is required for DNA replication. Generally, DNA replication follows a multistep enzymatic pathway. At the DNA replication fork, a DNA helicase (DnaB or MCM complex) precedes the DNA synthetic machinery and unwinds the duplex parental DNA in cooperation with the SSB or RPA. On the leading strand, replication occurs continuously in a 5 to 3 direction, whereas on the lagging strand, DNA replication occurs discontinuously by synthesis and joining of short Okazaki fragments. In prokaryotes, the leading strand replication apparatus consists of a DNA polymerase (pol III core), a sliding clamp (beta), and a clamp loader (gamma delta complex). The DNA primase (DnaG) is needed to form RNA primers. Normally, during replication of the lagging-strand DNA template, an RNA primer is removed either by an RNase H or by the 5 to 3 exonuclease activity of DNA pol I, and the DNA ligase joins the Okazaki fragments. In eukaryotes, three DNA polymerases (alpha, delta, and epsilon) have been identified. DNA primase forms a permanent complex with DNA polymerase alpha. PCNA and RFC function as a clamp and a clamp loader. FEN 1 and RNase H1 remove the RNA from the Okazaki fragments and DNA ligase I joins the DNA.
